MAPK signaling pathway - yeast - Akanthomyces muscarius
KEGG pathway amus04011
Organism: Akanthomyces muscarius (Eukaryotes > Fungi > Ascomycetes > Sordariomycetes)
Projected from a reference pathway through KEGG orthologs, so not all of it need apply to this organism.
Class: Environmental Information Processing > Signal transduction

Interactions and regulation (reference wiring, genes placed by orthology):
LMH87_010465 [CSNK1] inhibits LMH87_011938 [STE2] and LMH87_004184 [STE3] by phosphorylation.
LMH87_011768 [NEDD4] inhibits LMH87_011938 [STE2] and LMH87_004184 [STE3] by ubiquitination.
LMH87_008561 [RGA1_2] inhibits LMH87_011702 [CDC42].
LMH87_011702 [CDC42] activates the complex of LMH87_010994 [PAK1] + LMH87_008806 [CLA4]/LMH87_010062 [CLA4] and LMH87_002750 [BNI1].
LMH87_010546 [BEM1] binds LMH87_011702 [CDC42], the complex of LMH87_010994 [PAK1] + LMH87_008806 [CLA4]/LMH87_010062 [CLA4] and LMH87_000382 [CDC24].
LMH87_000382 [CDC24] activates LMH87_011702 [CDC42].
LMH87_010994 [PAK1] activates LMH87_009845 [STE11] by phosphorylation.
LMH87_009845 [STE11] activates LMH87_004055 [STE7] by phosphorylation.
LMH87_004055 [STE7] activates LMH87_005819 [ERK] by phosphorylation.
LMH87_005819 [ERK] activates LMH87_002750 [BNI1] and LMH87_004245 [STE12] by phosphorylation.
LMH87_004245 [STE12] binds LMH87_002321 [MCM1].
LMH87_010765 [STE50] binds LMH87_009845 [STE11].
LMH87_003266 [PTP2_3] inhibits LMH87_005819 [ERK] by dephosphorylation.
LMH87_008533 [MSG5] inhibits LMH87_005819 [ERK] by dephosphorylation.
The complex of LMH87_003556 [GNG] + LMH87_010773 [GNB1] activates the complex of LMH87_010994 [PAK1] + LMH87_008806 [CLA4]/LMH87_010062 [CLA4].
LMH87_004655 [WSC]/LMH87_010037 [WSC] activates LMH87_002247 [ROM1_2].
LMH87_002247 [ROM1_2] activates LMH87_003512 [RHOA].
LMH87_003512 [RHOA] activates LMH87_012252 [PRKCA] and LMH87_002750 [BNI1].
LMH87_012210 [SAC7] inhibits LMH87_003512 [RHOA].
LMH87_011702 [CDC42] activates the complex of LMH87_008806 [CLA4]/LMH87_010062 [CLA4] + LMH87_010994 [PAK1].
LMH87_011702 [CDC42] binds LMH87_010765 [STE50].
The complex of LMH87_008806 [CLA4]/LMH87_010062 [CLA4] + LMH87_010994 [PAK1] activates LMH87_009845 [STE11] by phosphorylation.
LMH87_011702 [CDC42] activates LMH87_010994 [PAK1].
LMH87_010765 [STE50] activates LMH87_009845 [STE11].

Genes:
LMH87_011938: hypothetical protein [K11213]
LMH87_004184: hypothetical protein [K04627]
LMH87_010465: hypothetical protein [K02218; EC 2.7.11.1]
LMH87_011768: hypothetical protein [K10591; EC 2.3.2.26]
LMH87_010773: hypothetical protein [K04536]
LMH87_003556: hypothetical protein [K07973]
LMH87_010535: hypothetical protein [K19838]
LMH87_000382: hypothetical protein [K11236]
LMH87_011702: hypothetical protein [K04393]
LMH87_008561: uncharacterized protein [K19839]
LMH87_010546: hypothetical protein [K11237]
LMH87_010994: hypothetical protein [K04409; EC 2.7.11.1]
LMH87_008806: uncharacterized protein [K19833; EC 2.7.11.1]
LMH87_010062: hypothetical protein [K19833; EC 2.7.11.1]
LMH87_002750: hypothetical protein [K11238]
LMH87_009845: hypothetical protein [K11228; EC 2.7.11.25]
LMH87_010765: hypothetical protein [K19841]
LMH87_004055: hypothetical protein [K11226; EC 2.7.12.2]
LMH87_005819: hypothetical protein [K04371; EC 2.7.11.24]
LMH87_003266: hypothetical protein [K19806; EC 3.1.3.48]
LMH87_008533: uncharacterized protein [K11240; EC 3.1.3.48]
LMH87_004245: hypothetical protein [K11215]
LMH87_002321: hypothetical protein [K12412]
LMH87_011373: hypothetical protein [K04563; EC 2.7.11.22]
LMH87_004655: hypothetical protein [K11244]
LMH87_010037: hypothetical protein [K11244]
LMH87_002247: hypothetical protein [K19842]
LMH87_007190: hypothetical protein [K00888; EC 2.7.1.67]
LMH87_003956: hypothetical protein [K00889; EC 2.7.1.68]
LMH87_003512: hypothetical protein [K04513]
LMH87_012210: hypothetical protein [K19845]
LMH87_012252: hypothetical protein [K02677; EC 2.7.11.13]
